IMP biosynthesis via salvage pathway in Pseudarthrobacter chlorophenolicus A6

Class: Purine metabolism. Proteins placed by automatic annotation (unreviewed entries).

Sub-pathway: IMP from hypoxanthine
Step 1 of 1: hypoxanthine phosphoribosyltransferase (EC 2.4.2.8). Genes: Achl_0311 (B8H9S7)
  GMP + diphosphate = guanine + 5-phospho-alpha-D-ribose 1-diphosphate [RHEA:25424]
  IMP + diphosphate = hypoxanthine + 5-phospho-alpha-D-ribose 1-diphosphate [RHEA:17973]
